Unassigned in Exiguobacterium undae ERR2221363
Subsystem of AGORA2 Exiguobacterium undae ERR2221363, a genome-scale metabolic model of Exiguobacterium undae ERR2221363, version 2.01. It holds 4 reactions and 2 genes.

reaction | equation | compartment | EC | gene rule | PMID
r0318i: Propanoate:CoA ligase (AMP-forming) irreversible | ATP + H+ + Propionate -> Propinol adenylate + Diphosphate | cytosol | - | ERR2221363.contigs.RAST.CDS.2632 | -
r0220: Propinol Adenylate:Coa Ligase (AMP-Forming) Ec:6.2.1.17 Ec:6.2.1.1 | Propinol adenylate + CoA <-> AMP + H+ + Propanoyl-CoA | cytosol | 6.2.1.17 | ERR2221363.contigs.RAST.CDS.2632 | -
r0422: Isocitrate:NADP+ Oxidoreductase (Decarboxylating) Ec:1.1.1.42 | Isocitrate + NADP+ <-> oxalatosuccinate(3-) + H+ + NADPH | cytosol | 1.1.1.42 | ERR2221363.contigs.RAST.CDS.2660 | -
r0082: Oxalosuccinate:NADP+ Oxidoreductase (Decarboxylating) Ec:1.1.1.42 | oxalatosuccinate(3-) + H+ -> 2-Oxoglutarate + CO2 | cytosol | 1.1.1.42 | ERR2221363.contigs.RAST.CDS.2660 | -

Genes: ERR2221363.contigs.RAST.CDS.2660, ERR2221363.contigs.RAST.CDS.2632